Protoheme biosynthesis in Brevundimonas variabilis

Class: Porphyrin-containing compound metabolism. Proteins placed by automatic annotation (unreviewed entries).

Sub-pathway: protoheme from protoporphyrin-IX
Step 1 of 1: protoporphyrin ferrochelatase (EC 4.98.1.1); coproporphyrin ferrochelatase (EC 4.99.1.9). Genes: hemH (GGR13_000838, A0A7W9CGV4)
  heme b + 2 H(+) = protoporphyrin IX + Fe(2+) [RHEA:22584]
  Fe-coproporphyrin III + 2 H(+) = coproporphyrin III + Fe(2+) [RHEA:49572]
